Organism: Homo sapiens
Modification: phosphorylation
Evidence: text mining, prediction, high-throughput screens or automatic expansion of pathway diagrams; not curated as such by hand; the effect may be indirect

Proteins and sites reported downstream:
- [this protein]: Ser122 [Sparser; PMID 32428995]; Thr246 [REACH; PMID 25652199]

Upstream protein: GAPDH
Protein name: Glyceraldehyde-3-phosphate dehydrogenase